Organism: Formivibrio citricus. Proteins placed by automatic annotation (unreviewed entries).

Member: tRNA (guanine(46)-N(7))-methyltransferase (EC 2.1.1.33). Genes: trmB (SAMN05660284_02715, A0A1I5DPI2)
  guanosine(46) in tRNA + S-adenosyl-L-methionine = N(7)-methylguanosine(46) in tRNA + S-adenosyl-L-homocysteine [RHEA:42708]

Pathway: N(7)-methylguanine-tRNA biosynthesis (trna modification) in Formivibrio citricus.
